Heme O biosynthesis in Nesterenkonia sandarakina

Class: Porphyrin-containing compound metabolism. Proteins placed by automatic annotation (unreviewed entries).

Sub-pathway: heme O from protoheme
Step 1 of 1: heme o synthase (EC 2.5.1.141). Genes: ctaB (AVL63_05410, A0A0W8IDC2)
  heme b + (2E,6E)-farnesyl diphosphate + H2O = Fe(II)-heme o + diphosphate [RHEA:28070]
